One subsystem of AGORA2 Syntrophus gentianae DSM 8423, a genome-scale metabolic model of Syntrophus gentianae DSM 8423, version 2.01: 5 reactions and 14 genes.

1. Acetoacetyl Coenzyme A:Acetate Coa-Transferase, EC 6.2.1.16
   Acetoacetate + ATP + CoA → Acetoacetyl-CoA + AMP + Diphosphate  (cytosol)
   Genes: (BMY10_RS00600 or BMY10_RS11690 or BMY10_RS01030 or BMY10_RS16445 or BMY10_RS05630 or BMY10_RS00615 or BMY10_RS03865) and unknown gene

2. 2-Oxobutanoate formate lyase, EC 2.3.1.54
   2-Oxobutanoate + CoA → Formate + Propanoyl-CoA  (cytosol)
   Genes: BMY10_RS13320

3. Phosphate acetyltransferase, EC 2.3.1.8
   phosphate + Propanoyl-CoA → CoA + Propanoyl phosphate  (cytosol)
   Genes: BMY10_RS04405

4. Propionate kinase, EC 2.7.2.1
   ADP + Propanoyl phosphate ⇌ ATP + Propionate  (cytosol)
   Genes: BMY10_RS04400

5. Acetate Coenzyme A Ligase (ADP-Forming), EC 6.2.1.13
   ATP + CoA + Propionate → ADP + phosphate + Propanoyl-CoA  (cytosol)
   Genes: ((BMY10_RS11795 or BMY10_RS00635 or BMY10_RS09450) and unknown gene) or (BMY10_RS05840 and unknown gene)

Genes: BMY10_RS00600, BMY10_RS11690, BMY10_RS01030, BMY10_RS16445, BMY10_RS05630, BMY10_RS00615, BMY10_RS03865, BMY10_RS11795, BMY10_RS00635, BMY10_RS09450, BMY10_RS05840, BMY10_RS13320, BMY10_RS04400, BMY10_RS04405

Subsystem: Propanoate metabolism